Ubiquinone biosynthesis in Tenacibaculum dicentrarchi AY7486TD

Genome GCA_001483385.1 (Bacteroidota); 4 of 9 orthologous groups present.

- UbiA, 4-hydroxybenzoate polyprenyltransferase (COG0382; EC 2.5.1.39): AUW17_10760 (ALU75702.1, 305 aa)
- UbiH, 2-polyprenyl-6-methoxyphenol hydroxylase (COG0654; EC 1.14.13.240): AUW17_05540 (ALU74766.1, 495 aa), AUW17_08590 (ALU75318.1, 467 aa)
- AarF, Probable protein kinase of UbiI (COG0661): AUW17_01770 (ALU74077.1, 436 aa)
- UbiG, 2-polyprenyl-6-hydroxyphenol methylase (COG2227; EC 2.1.1.222): AUW17_00035 (ALU73780.1, 285 aa), AUW17_07025 (ALU75026.1, 241 aa)
Not found in this genome: UbiC (COG3161), UbiD (COG0043), UbiX (COG0163), COQ7 (COG2941), COQ4 (COG5031)
